Organism: Ovis aries

Ligands in cell-cell communication lists:
1. NRXN1: listed by ConnectomeDB2025; inferred from the human pair; PMID 20064387, 39394199
2. NRXN2: listed by ConnectomeDB2025; inferred from the human pair; PMID 20064387
3. NRXN3: listed by ConnectomeDB2025; inferred from the human pair; PMID 20064387

Receptor: LRRTM2